Organism: Musa acuminata
Source: PlantRegMap
Method: promoter scan with the factor's binding motif, no further support

Genes with the motif in their promoter (1055):
GSMUA_Achr10G00050_001 GSMUA_Achr10G01160_001 GSMUA_Achr10G01200_001 GSMUA_Achr10G01590_001 GSMUA_Achr10G01790_001 GSMUA_Achr10G02250_001 GSMUA_Achr10G02520_001 GSMUA_Achr10G02660_001 GSMUA_Achr10G02760_001 GSMUA_Achr10G02820_001 GSMUA_Achr10G03570_001 GSMUA_Achr10G04070_001 GSMUA_Achr10G04510_001 GSMUA_Achr10G04940_001 GSMUA_Achr10G05240_001 GSMUA_Achr10G05370_001 GSMUA_Achr10G05840_001 GSMUA_Achr10G05870_001 GSMUA_Achr10G06020_001 GSMUA_Achr10G08770_001 GSMUA_Achr10G09810_001 GSMUA_Achr10G09940_001 GSMUA_Achr10G10010_001 GSMUA_Achr10G10060_001 GSMUA_Achr10G10140_001
GSMUA_Achr10G10460_001 GSMUA_Achr10G10620_001 GSMUA_Achr10G11040_001 GSMUA_Achr10G11750_001 GSMUA_Achr10G12340_001 GSMUA_Achr10G12500_001 GSMUA_Achr10G12930_001 GSMUA_Achr10G13730_001 GSMUA_Achr10G13840_001 GSMUA_Achr10G13920_001 GSMUA_Achr10G14800_001 GSMUA_Achr10G14900_001 GSMUA_Achr10G15030_001 GSMUA_Achr10G15770_001 GSMUA_Achr10G15930_001 GSMUA_Achr10G16100_001 GSMUA_Achr10G16120_001 GSMUA_Achr10G17020_001 GSMUA_Achr10G17180_001 GSMUA_Achr10G18140_001 GSMUA_Achr10G18730_001 GSMUA_Achr10G19130_001 GSMUA_Achr10G19170_001 GSMUA_Achr10G19400_001 GSMUA_Achr10G19650_001
GSMUA_Achr10G20590_001 GSMUA_Achr10G20760_001 GSMUA_Achr10G21140_001 GSMUA_Achr10G21150_001 GSMUA_Achr10G21370_001 GSMUA_Achr10G21530_001 GSMUA_Achr10G21830_001 GSMUA_Achr10G22000_001 GSMUA_Achr10G22400_001 GSMUA_Achr10G22650_001 GSMUA_Achr10G22770_001 GSMUA_Achr10G22940_001 GSMUA_Achr10G23080_001 GSMUA_Achr10G23340_001 GSMUA_Achr10G24000_001 GSMUA_Achr10G24310_001 GSMUA_Achr10G25130_001 GSMUA_Achr10G25180_001 GSMUA_Achr10G26530_001 GSMUA_Achr10G26630_001 GSMUA_Achr10G26870_001 GSMUA_Achr10G27880_001 GSMUA_Achr10G28530_001 GSMUA_Achr10G28550_001 GSMUA_Achr10G29060_001
GSMUA_Achr10G29340_001 GSMUA_Achr10G29950_001 GSMUA_Achr10G29980_001 GSMUA_Achr10G30020_001 GSMUA_Achr10G30440_001 GSMUA_Achr10G31070_001 GSMUA_Achr11G02550_001 GSMUA_Achr11G02720_001 GSMUA_Achr11G02790_001 GSMUA_Achr11G02840_001 GSMUA_Achr11G02930_001 GSMUA_Achr11G03390_001 GSMUA_Achr11G03980_001 GSMUA_Achr11G04260_001 GSMUA_Achr11G04300_001 GSMUA_Achr11G04700_001 GSMUA_Achr11G04790_001 GSMUA_Achr11G05570_001 GSMUA_Achr11G06410_001 GSMUA_Achr11G06770_001 GSMUA_Achr11G06930_001 GSMUA_Achr11G07280_001 GSMUA_Achr11G07310_001 GSMUA_Achr11G07360_001 GSMUA_Achr11G07620_001
GSMUA_Achr11G07980_001 GSMUA_Achr11G09260_001 GSMUA_Achr11G09330_001 GSMUA_Achr11G09480_001 GSMUA_Achr11G10300_001 GSMUA_Achr11G10740_001 GSMUA_Achr11G11700_001 GSMUA_Achr11G11730_001 GSMUA_Achr11G12980_001 GSMUA_Achr11G13050_001 GSMUA_Achr11G13060_001 GSMUA_Achr11G13110_001 GSMUA_Achr11G13680_001 GSMUA_Achr11G13930_001 GSMUA_Achr11G14500_001 GSMUA_Achr11G14980_001 GSMUA_Achr11G14990_001 GSMUA_Achr11G15070_001 GSMUA_Achr11G15700_001 GSMUA_Achr11G15850_001 GSMUA_Achr11G15930_001 GSMUA_Achr11G16230_001 GSMUA_Achr11G16860_001 GSMUA_Achr11G17260_001 GSMUA_Achr11G17700_001
GSMUA_Achr11G17920_001 GSMUA_Achr11G18000_001 GSMUA_Achr11G18170_001 GSMUA_Achr11G18180_001 GSMUA_Achr11G18410_001 GSMUA_Achr11G18600_001 GSMUA_Achr11G18742_001 GSMUA_Achr11G19060_001 GSMUA_Achr11G19220_001 GSMUA_Achr11G19890_001 GSMUA_Achr11G19902_001 GSMUA_Achr11G19940_001 GSMUA_Achr11G20290_001 GSMUA_Achr11G21390_001 GSMUA_Achr11G21720_001 GSMUA_Achr11G22250_001 GSMUA_Achr11G22350_001 GSMUA_Achr11G22670_001 GSMUA_Achr11G23190_001 GSMUA_Achr11G23370_001 GSMUA_Achr11G23880_001 GSMUA_Achr11G24700_001 GSMUA_Achr11G24740_001 GSMUA_Achr11G24850_001 GSMUA_Achr11G25330_001
GSMUA_Achr11G25600_001 GSMUA_Achr11G25930_001 GSMUA_Achr11G26120_001 GSMUA_Achr11G26330_001 GSMUA_Achr11G26360_001 GSMUA_Achr11G26590_001 GSMUA_Achr11G26660_001 GSMUA_Achr1G00250_001 GSMUA_Achr1G00320_001 GSMUA_Achr1G01210_001 GSMUA_Achr1G01580_001 GSMUA_Achr1G01730_001 GSMUA_Achr1G01870_001 GSMUA_Achr1G02860_001 GSMUA_Achr1G02880_001 GSMUA_Achr1G03080_001 GSMUA_Achr1G03330_001 GSMUA_Achr1G03630_001 GSMUA_Achr1G03650_001 GSMUA_Achr1G04410_001 GSMUA_Achr1G04790_001 GSMUA_Achr1G04930_001 GSMUA_Achr1G05300_001 GSMUA_Achr1G06160_001 GSMUA_Achr1G06670_001
GSMUA_Achr1G06900_001 GSMUA_Achr1G07200_001 GSMUA_Achr1G07430_001 GSMUA_Achr1G07480_001 GSMUA_Achr1G07850_001 GSMUA_Achr1G08440_001 GSMUA_Achr1G08530_001 GSMUA_Achr1G09270_001 GSMUA_Achr1G09310_001 GSMUA_Achr1G09920_001 GSMUA_Achr1G10260_001 GSMUA_Achr1G10990_001 GSMUA_Achr1G11380_001 GSMUA_Achr1G11670_001 GSMUA_Achr1G11900_001 GSMUA_Achr1G12460_001 GSMUA_Achr1G12750_001 GSMUA_Achr1G12950_001 GSMUA_Achr1G13290_001 GSMUA_Achr1G13360_001 GSMUA_Achr1G13550_001 GSMUA_Achr1G13833_001 GSMUA_Achr1G14030_001 GSMUA_Achr1G14190_001 GSMUA_Achr1G14260_001
GSMUA_Achr1G14580_001 GSMUA_Achr1G14810_001 GSMUA_Achr1G15370_001 GSMUA_Achr1G15500_001 GSMUA_Achr1G15682_001 GSMUA_Achr1G15992_001 GSMUA_Achr1G16000_001 GSMUA_Achr1G16120_001 GSMUA_Achr1G16252_001 GSMUA_Achr1G16430_001 GSMUA_Achr1G16440_001 GSMUA_Achr1G17950_001 GSMUA_Achr1G18370_001 GSMUA_Achr1G18510_001 GSMUA_Achr1G19060_001 GSMUA_Achr1G19420_001 GSMUA_Achr1G20470_001 GSMUA_Achr1G20590_001 GSMUA_Achr1G20880_001 GSMUA_Achr1G20980_001 GSMUA_Achr1G21080_001 GSMUA_Achr1G22680_001 GSMUA_Achr1G22900_001 GSMUA_Achr1G22910_001 GSMUA_Achr1G22930_001
GSMUA_Achr1G23230_001 GSMUA_Achr1G23440_001 GSMUA_Achr1G23740_001 GSMUA_Achr1G24110_001 GSMUA_Achr1G24292_001 GSMUA_Achr1G24340_001 GSMUA_Achr1G24680_001 GSMUA_Achr1G24990_001 GSMUA_Achr1G25550_001 GSMUA_Achr1G26130_001 GSMUA_Achr1G26210_001 GSMUA_Achr1G26690_001 GSMUA_Achr1G26762_001 GSMUA_Achr1G26840_001 GSMUA_Achr1G27180_001 GSMUA_Achr1G27230_001 GSMUA_Achr1G27550_001 GSMUA_Achr1G27620_001 GSMUA_Achr1G27760_001 GSMUA_Achr1G28140_001 GSMUA_Achr1G28230_001 GSMUA_Achr2G00080_001 GSMUA_Achr2G00090_001 GSMUA_Achr2G00770_001 GSMUA_Achr2G00860_001
GSMUA_Achr2G01110_001 GSMUA_Achr2G01340_001 GSMUA_Achr2G01510_001 GSMUA_Achr2G01720_001 GSMUA_Achr2G01730_001 GSMUA_Achr2G01750_001 GSMUA_Achr2G02450_001 GSMUA_Achr2G02930_001 GSMUA_Achr2G03090_001 GSMUA_Achr2G03120_001 GSMUA_Achr2G03170_001 GSMUA_Achr2G03180_001 GSMUA_Achr2G04120_001 GSMUA_Achr2G04620_001 GSMUA_Achr2G04680_001 GSMUA_Achr2G04920_001 GSMUA_Achr2G05210_001 GSMUA_Achr2G05530_001 GSMUA_Achr2G05550_001 GSMUA_Achr2G05830_001 GSMUA_Achr2G05970_001 GSMUA_Achr2G05980_001 GSMUA_Achr2G06140_001 GSMUA_Achr2G07230_001 GSMUA_Achr2G07400_001
GSMUA_Achr2G07490_001 GSMUA_Achr2G07950_001 GSMUA_Achr2G08000_001 GSMUA_Achr2G08280_001 GSMUA_Achr2G08430_001 GSMUA_Achr2G08580_001 GSMUA_Achr2G09640_001 GSMUA_Achr2G09790_001 GSMUA_Achr2G09820_001 GSMUA_Achr2G10020_001 GSMUA_Achr2G10890_001 GSMUA_Achr2G11710_001 GSMUA_Achr2G12390_001 GSMUA_Achr2G12970_001 GSMUA_Achr2G13010_001 GSMUA_Achr2G13180_001 GSMUA_Achr2G13210_001 GSMUA_Achr2G13430_001 GSMUA_Achr2G13720_001 GSMUA_Achr2G13760_001 GSMUA_Achr2G13950_001 GSMUA_Achr2G14210_001 GSMUA_Achr2G14270_001 GSMUA_Achr2G14830_001 GSMUA_Achr2G15380_001
GSMUA_Achr2G16270_001 GSMUA_Achr2G16460_001 GSMUA_Achr2G17220_001 GSMUA_Achr2G17630_001 GSMUA_Achr2G18200_001 GSMUA_Achr2G18780_001 GSMUA_Achr2G19510_001 GSMUA_Achr2G19560_001 GSMUA_Achr2G19650_001 GSMUA_Achr2G20000_001 GSMUA_Achr2G20190_001 GSMUA_Achr2G20400_001 GSMUA_Achr2G20730_001 GSMUA_Achr2G22190_001 GSMUA_Achr2G22450_001 GSMUA_Achr2G22640_001 GSMUA_Achr2G22930_001 GSMUA_Achr2G23130_001 GSMUA_Achr3G01000_001 GSMUA_Achr3G01210_001 GSMUA_Achr3G01270_001 GSMUA_Achr3G01930_001 GSMUA_Achr3G01980_001 GSMUA_Achr3G02090_001 GSMUA_Achr3G02170_001
GSMUA_Achr3G02220_001 GSMUA_Achr3G02680_001 GSMUA_Achr3G02770_001 GSMUA_Achr3G02900_001 GSMUA_Achr3G02930_001 GSMUA_Achr3G02970_001 GSMUA_Achr3G02990_001 GSMUA_Achr3G03250_001 GSMUA_Achr3G03340_001 GSMUA_Achr3G03490_001 GSMUA_Achr3G03530_001 GSMUA_Achr3G03680_001 GSMUA_Achr3G03710_001 GSMUA_Achr3G03970_001 GSMUA_Achr3G04722_001 GSMUA_Achr3G05320_001 GSMUA_Achr3G05450_001 GSMUA_Achr3G05650_001 GSMUA_Achr3G05900_001 GSMUA_Achr3G05930_001 GSMUA_Achr3G06110_001 GSMUA_Achr3G06330_001 GSMUA_Achr3G07010_001 GSMUA_Achr3G07310_001 GSMUA_Achr3G07330_001
GSMUA_Achr3G07340_001 GSMUA_Achr3G08310_001 GSMUA_Achr3G08460_001 GSMUA_Achr3G08530_001 GSMUA_Achr3G08820_001 GSMUA_Achr3G08920_001 GSMUA_Achr3G09110_001 GSMUA_Achr3G09120_001 GSMUA_Achr3G09770_001 GSMUA_Achr3G10890_001 GSMUA_Achr3G11050_001 GSMUA_Achr3G11470_001 GSMUA_Achr3G11530_001 GSMUA_Achr3G12800_001 GSMUA_Achr3G12830_001 GSMUA_Achr3G12890_001 GSMUA_Achr3G13300_001 GSMUA_Achr3G13390_001 GSMUA_Achr3G13490_001 GSMUA_Achr3G13850_001 GSMUA_Achr3G14040_001 GSMUA_Achr3G14440_001 GSMUA_Achr3G14510_001 GSMUA_Achr3G14870_001 GSMUA_Achr3G14950_001
GSMUA_Achr3G14980_001 GSMUA_Achr3G14990_001 GSMUA_Achr3G15000_001 GSMUA_Achr3G15850_001 GSMUA_Achr3G16482_001 GSMUA_Achr3G16510_001 GSMUA_Achr3G16970_001 GSMUA_Achr3G17140_001 GSMUA_Achr3G18270_001 GSMUA_Achr3G18700_001 GSMUA_Achr3G19040_001 GSMUA_Achr3G19260_001 GSMUA_Achr3G19350_001 GSMUA_Achr3G19930_001 GSMUA_Achr3G20430_001 GSMUA_Achr3G20480_001 GSMUA_Achr3G20870_001 GSMUA_Achr3G21190_001 GSMUA_Achr3G21220_001 GSMUA_Achr3G21280_001 GSMUA_Achr3G21600_001 GSMUA_Achr3G21810_001 GSMUA_Achr3G21910_001 GSMUA_Achr3G22290_001 GSMUA_Achr3G22420_001
GSMUA_Achr3G22430_001 GSMUA_Achr3G22720_001 GSMUA_Achr3G23000_001 GSMUA_Achr3G23680_001 GSMUA_Achr3G23830_001 GSMUA_Achr3G24060_001 GSMUA_Achr3G25610_001 GSMUA_Achr3G25700_001 GSMUA_Achr3G25880_001 GSMUA_Achr3G26140_001 GSMUA_Achr3G26940_001 GSMUA_Achr3G27550_001 GSMUA_Achr3G28320_001 GSMUA_Achr3G28630_001 GSMUA_Achr3G29000_001 GSMUA_Achr3G29360_001 GSMUA_Achr3G29720_001 GSMUA_Achr3G30120_001 GSMUA_Achr3G30150_001 GSMUA_Achr3G30420_001 GSMUA_Achr3G30590_001 GSMUA_Achr3G31090_001 GSMUA_Achr3G31160_001 GSMUA_Achr3G31760_001 GSMUA_Achr3G31920_001
GSMUA_Achr3G32070_001 GSMUA_Achr3G32100_001 GSMUA_Achr3G32110_001 GSMUA_Achr3G32380_001 GSMUA_Achr4G00520_001 GSMUA_Achr4G00880_001 GSMUA_Achr4G01130_001 GSMUA_Achr4G01290_001 GSMUA_Achr4G01310_001 GSMUA_Achr4G02430_001 GSMUA_Achr4G02640_001 GSMUA_Achr4G02690_001 GSMUA_Achr4G04660_001 GSMUA_Achr4G05140_001 GSMUA_Achr4G05750_001 GSMUA_Achr4G05990_001 GSMUA_Achr4G06000_001 GSMUA_Achr4G06310_001 GSMUA_Achr4G06340_001 GSMUA_Achr4G06880_001 GSMUA_Achr4G07010_001 GSMUA_Achr4G07190_001 GSMUA_Achr4G07280_001 GSMUA_Achr4G07540_001 GSMUA_Achr4G07560_001
GSMUA_Achr4G08040_001 GSMUA_Achr4G08300_001 GSMUA_Achr4G08510_001 GSMUA_Achr4G08810_001 GSMUA_Achr4G09200_001 GSMUA_Achr4G10500_001 GSMUA_Achr4G11480_001 GSMUA_Achr4G12280_001 GSMUA_Achr4G13010_001 GSMUA_Achr4G13050_001 GSMUA_Achr4G13100_001 GSMUA_Achr4G13110_001 GSMUA_Achr4G13830_001 GSMUA_Achr4G14490_001 GSMUA_Achr4G15180_001 GSMUA_Achr4G15400_001 GSMUA_Achr4G15820_001 GSMUA_Achr4G16060_001 GSMUA_Achr4G16860_001 GSMUA_Achr4G17140_001 GSMUA_Achr4G17780_001 GSMUA_Achr4G17800_001 GSMUA_Achr4G18070_001 GSMUA_Achr4G18440_001 GSMUA_Achr4G18850_001
GSMUA_Achr4G18970_001 GSMUA_Achr4G20100_001 GSMUA_Achr4G20314_001 GSMUA_Achr4G20320_001 GSMUA_Achr4G20430_001 GSMUA_Achr4G20700_001 GSMUA_Achr4G20740_001 GSMUA_Achr4G20860_001 GSMUA_Achr4G20880_001 GSMUA_Achr4G20940_001 GSMUA_Achr4G20970_001 GSMUA_Achr4G20990_001 GSMUA_Achr4G21050_001 GSMUA_Achr4G21140_001 GSMUA_Achr4G21330_001 GSMUA_Achr4G21480_001 GSMUA_Achr4G21750_001 GSMUA_Achr4G22010_001 GSMUA_Achr4G22380_001 GSMUA_Achr4G22590_001 GSMUA_Achr4G22780_001 GSMUA_Achr4G23450_001 GSMUA_Achr4G23780_001 GSMUA_Achr4G24540_001 GSMUA_Achr4G24570_001
GSMUA_Achr4G25270_001 GSMUA_Achr4G25900_001 GSMUA_Achr4G26210_001 GSMUA_Achr4G27680_001 GSMUA_Achr4G27950_001 GSMUA_Achr4G27960_001 GSMUA_Achr4G28970_001 GSMUA_Achr4G30090_001 GSMUA_Achr4G30240_001 GSMUA_Achr4G30540_001 GSMUA_Achr4G30810_001 GSMUA_Achr4G31860_001 GSMUA_Achr4G31910_001 GSMUA_Achr4G32920_001 GSMUA_Achr4G32980_001 GSMUA_Achr5G00410_001 GSMUA_Achr5G01160_001 GSMUA_Achr5G01180_001 GSMUA_Achr5G01310_001 GSMUA_Achr5G01440_001 GSMUA_Achr5G01640_001 GSMUA_Achr5G01770_001 GSMUA_Achr5G02360_001 GSMUA_Achr5G03080_001 GSMUA_Achr5G03480_001
GSMUA_Achr5G03530_001 GSMUA_Achr5G04060_001 GSMUA_Achr5G04120_001 GSMUA_Achr5G04380_001 GSMUA_Achr5G04530_001 GSMUA_Achr5G04640_001 GSMUA_Achr5G05600_001 GSMUA_Achr5G05700_001 GSMUA_Achr5G05790_001 GSMUA_Achr5G06870_001 GSMUA_Achr5G07130_001 GSMUA_Achr5G07640_001 GSMUA_Achr5G08150_001 GSMUA_Achr5G08580_001 GSMUA_Achr5G08860_001 GSMUA_Achr5G09242_001 GSMUA_Achr5G09760_001 GSMUA_Achr5G10230_001 GSMUA_Achr5G10250_001 GSMUA_Achr5G10730_001 GSMUA_Achr5G10950_001 GSMUA_Achr5G11050_001 GSMUA_Achr5G11150_001 GSMUA_Achr5G12700_001 GSMUA_Achr5G14120_001
GSMUA_Achr5G14500_001 GSMUA_Achr5G14810_001 GSMUA_Achr5G15210_001 GSMUA_Achr5G15390_001 GSMUA_Achr5G15650_001 GSMUA_Achr5G15740_001 GSMUA_Achr5G15770_001 GSMUA_Achr5G16150_001 GSMUA_Achr5G16330_001 GSMUA_Achr5G16570_001 GSMUA_Achr5G16580_001 GSMUA_Achr5G16594_001 GSMUA_Achr5G16640_001 GSMUA_Achr5G16780_001 GSMUA_Achr5G17210_001 GSMUA_Achr5G17310_001 GSMUA_Achr5G17660_001 GSMUA_Achr5G17990_001 GSMUA_Achr5G18140_001 GSMUA_Achr5G18210_001 GSMUA_Achr5G18360_001 GSMUA_Achr5G18630_001 GSMUA_Achr5G18770_001 GSMUA_Achr5G18810_001 GSMUA_Achr5G18920_001
GSMUA_Achr5G18960_001 GSMUA_Achr5G19180_001 GSMUA_Achr5G19340_001 GSMUA_Achr5G19730_001 GSMUA_Achr5G19750_001 GSMUA_Achr5G20280_001 GSMUA_Achr5G20310_001 GSMUA_Achr5G20530_001 GSMUA_Achr5G20870_001 GSMUA_Achr5G21140_001 GSMUA_Achr5G21660_001 GSMUA_Achr5G21980_001 GSMUA_Achr5G22230_001 GSMUA_Achr5G22940_001 GSMUA_Achr5G22990_001 GSMUA_Achr5G23020_001 GSMUA_Achr5G23730_001 GSMUA_Achr5G24110_001 GSMUA_Achr5G24330_001 GSMUA_Achr5G25110_001 GSMUA_Achr5G25220_001 GSMUA_Achr5G25880_001 GSMUA_Achr5G25940_001 GSMUA_Achr5G26420_001 GSMUA_Achr5G26940_001
GSMUA_Achr5G27120_001 GSMUA_Achr5G27270_001 GSMUA_Achr5G27590_001 GSMUA_Achr5G27610_001 GSMUA_Achr5G27902_001 GSMUA_Achr5G28490_001 GSMUA_Achr5G28740_001 GSMUA_Achr6G00270_001 GSMUA_Achr6G00310_001 GSMUA_Achr6G00380_001 GSMUA_Achr6G00720_001 GSMUA_Achr6G00910_001 GSMUA_Achr6G02320_001 GSMUA_Achr6G03230_001 GSMUA_Achr6G03530_001 GSMUA_Achr6G03760_001 GSMUA_Achr6G03830_001 GSMUA_Achr6G03930_001 GSMUA_Achr6G03990_001 GSMUA_Achr6G04270_001 GSMUA_Achr6G04380_001 GSMUA_Achr6G04440_001 GSMUA_Achr6G05050_001 GSMUA_Achr6G05180_001 GSMUA_Achr6G05360_001
GSMUA_Achr6G05420_001 GSMUA_Achr6G06020_001 GSMUA_Achr6G06040_001 GSMUA_Achr6G06170_001 GSMUA_Achr6G06550_001 GSMUA_Achr6G07340_001 GSMUA_Achr6G07570_001 GSMUA_Achr6G07580_001 GSMUA_Achr6G07982_001 GSMUA_Achr6G08910_001 GSMUA_Achr6G09930_001 GSMUA_Achr6G10360_001 GSMUA_Achr6G11040_001 GSMUA_Achr6G12140_001 GSMUA_Achr6G12330_001 GSMUA_Achr6G12380_001 GSMUA_Achr6G12420_001 GSMUA_Achr6G12900_001 GSMUA_Achr6G13490_001 GSMUA_Achr6G13550_001 GSMUA_Achr6G13680_001 GSMUA_Achr6G13830_001 GSMUA_Achr6G13980_001 GSMUA_Achr6G14220_001 GSMUA_Achr6G14240_001
GSMUA_Achr6G15850_001 GSMUA_Achr6G16590_001 GSMUA_Achr6G17100_001 GSMUA_Achr6G17430_001 GSMUA_Achr6G18460_001 GSMUA_Achr6G18610_001 GSMUA_Achr6G19680_001 GSMUA_Achr6G19860_001 GSMUA_Achr6G20150_001 GSMUA_Achr6G20310_001 GSMUA_Achr6G20500_001 GSMUA_Achr6G20590_001 GSMUA_Achr6G21010_001 GSMUA_Achr6G21040_001 GSMUA_Achr6G22020_001 GSMUA_Achr6G22470_001 GSMUA_Achr6G22480_001 GSMUA_Achr6G22750_001 GSMUA_Achr6G23140_001 GSMUA_Achr6G24040_001 GSMUA_Achr6G24240_001 GSMUA_Achr6G24590_001 GSMUA_Achr6G25050_001 GSMUA_Achr6G25160_001 GSMUA_Achr6G25270_001
GSMUA_Achr6G25320_001 GSMUA_Achr6G25460_001 GSMUA_Achr6G25760_001 GSMUA_Achr6G25790_001 GSMUA_Achr6G27010_001 GSMUA_Achr6G28030_001 GSMUA_Achr6G28130_001 GSMUA_Achr6G28160_001 GSMUA_Achr6G28350_001 GSMUA_Achr6G28480_001 GSMUA_Achr6G28940_001 GSMUA_Achr6G29360_001 GSMUA_Achr6G30510_001 GSMUA_Achr6G30720_001 GSMUA_Achr6G30730_001 GSMUA_Achr6G31250_001 GSMUA_Achr6G31260_001 GSMUA_Achr6G32010_001 GSMUA_Achr6G32060_001 GSMUA_Achr6G32740_001 GSMUA_Achr6G32822_001 GSMUA_Achr6G32900_001 GSMUA_Achr6G33130_001 GSMUA_Achr6G33980_001 GSMUA_Achr6G34100_001
GSMUA_Achr6G35170_001 GSMUA_Achr6G35540_001 GSMUA_Achr6G35750_001 GSMUA_Achr6G35920_001 GSMUA_Achr6G36110_001 GSMUA_Achr6G36590_001 GSMUA_Achr6G36900_001 GSMUA_Achr6G36910_001 GSMUA_Achr7G00310_001 GSMUA_Achr7G00690_001 GSMUA_Achr7G00930_001 GSMUA_Achr7G01080_001 GSMUA_Achr7G01170_001 GSMUA_Achr7G02400_001 GSMUA_Achr7G02670_001 GSMUA_Achr7G02710_001 GSMUA_Achr7G02720_001 GSMUA_Achr7G03410_001 GSMUA_Achr7G04980_001 GSMUA_Achr7G05160_001 GSMUA_Achr7G05910_001 GSMUA_Achr7G06140_001 GSMUA_Achr7G06190_001 GSMUA_Achr7G06300_001 GSMUA_Achr7G06720_001
GSMUA_Achr7G06790_001 GSMUA_Achr7G06940_001 GSMUA_Achr7G07260_001 GSMUA_Achr7G08050_001 GSMUA_Achr7G08110_001 GSMUA_Achr7G08610_001 GSMUA_Achr7G08640_001 GSMUA_Achr7G08850_001 GSMUA_Achr7G08990_001 GSMUA_Achr7G09410_001 GSMUA_Achr7G09480_001 GSMUA_Achr7G09580_001 GSMUA_Achr7G10830_001 GSMUA_Achr7G11180_001 GSMUA_Achr7G11703_001 GSMUA_Achr7G11704_001 GSMUA_Achr7G11800_001 GSMUA_Achr7G11810_001 GSMUA_Achr7G12000_001 GSMUA_Achr7G12480_001 GSMUA_Achr7G12490_001 GSMUA_Achr7G13200_001 GSMUA_Achr7G14440_001 GSMUA_Achr7G14550_001 GSMUA_Achr7G14560_001
GSMUA_Achr7G15120_001 GSMUA_Achr7G15420_001 GSMUA_Achr7G15750_001 GSMUA_Achr7G15840_001 GSMUA_Achr7G16220_001 GSMUA_Achr7G16360_001 GSMUA_Achr7G16370_001 GSMUA_Achr7G16940_001 GSMUA_Achr7G17310_001 GSMUA_Achr7G17370_001 GSMUA_Achr7G17380_001 GSMUA_Achr7G17420_001 GSMUA_Achr7G17460_001 GSMUA_Achr7G17580_001 GSMUA_Achr7G18520_001 GSMUA_Achr7G18540_001 GSMUA_Achr7G19150_001 GSMUA_Achr7G19390_001 GSMUA_Achr7G20030_001 GSMUA_Achr7G20450_001 GSMUA_Achr7G20540_001 GSMUA_Achr7G20710_001 GSMUA_Achr7G21170_001 GSMUA_Achr7G21180_001 GSMUA_Achr7G21640_001
GSMUA_Achr7G21780_001 GSMUA_Achr7G22370_001 GSMUA_Achr7G22710_001 GSMUA_Achr7G23380_001 GSMUA_Achr7G23710_001 GSMUA_Achr7G24430_001 GSMUA_Achr7G24560_001 GSMUA_Achr7G24610_001 GSMUA_Achr7G25282_001 GSMUA_Achr7G25290_001 GSMUA_Achr7G25690_001 GSMUA_Achr7G25960_001 GSMUA_Achr7G26550_001 GSMUA_Achr7G26870_001 GSMUA_Achr8G00100_001 GSMUA_Achr8G00130_001 GSMUA_Achr8G00260_001 GSMUA_Achr8G00320_001 GSMUA_Achr8G00410_001 GSMUA_Achr8G00690_001 GSMUA_Achr8G00870_001 GSMUA_Achr8G01030_001 GSMUA_Achr8G01060_001 GSMUA_Achr8G01150_001 GSMUA_Achr8G01470_001
GSMUA_Achr8G01540_001 GSMUA_Achr8G02270_001 GSMUA_Achr8G02390_001 GSMUA_Achr8G03580_001 GSMUA_Achr8G04002_001 GSMUA_Achr8G04580_001 GSMUA_Achr8G04960_001 GSMUA_Achr8G05030_001 GSMUA_Achr8G05850_001 GSMUA_Achr8G07572_001 GSMUA_Achr8G07810_001 GSMUA_Achr8G07830_001 GSMUA_Achr8G08620_001 GSMUA_Achr8G08990_001 GSMUA_Achr8G09580_001 GSMUA_Achr8G09980_001 GSMUA_Achr8G10110_001 GSMUA_Achr8G11370_001 GSMUA_Achr8G11480_001 GSMUA_Achr8G11560_001 GSMUA_Achr8G12050_001 GSMUA_Achr8G12170_001 GSMUA_Achr8G12660_001 GSMUA_Achr8G12750_001 GSMUA_Achr8G13040_001
GSMUA_Achr8G13910_001 GSMUA_Achr8G14080_001 GSMUA_Achr8G14910_001 GSMUA_Achr8G15330_001 GSMUA_Achr8G16240_001 GSMUA_Achr8G16750_001 GSMUA_Achr8G17170_001 GSMUA_Achr8G17220_001 GSMUA_Achr8G17370_001 GSMUA_Achr8G17540_001 GSMUA_Achr8G17660_001 GSMUA_Achr8G17670_001 GSMUA_Achr8G17870_001 GSMUA_Achr8G18040_001 GSMUA_Achr8G18650_001 GSMUA_Achr8G19160_001 GSMUA_Achr8G20340_001 GSMUA_Achr8G20510_001 GSMUA_Achr8G22542_001 GSMUA_Achr8G22680_001 GSMUA_Achr8G23480_001 GSMUA_Achr8G24042_001 GSMUA_Achr8G24220_001 GSMUA_Achr8G24320_001 GSMUA_Achr8G24610_001
GSMUA_Achr8G24780_001 GSMUA_Achr8G24970_001 GSMUA_Achr8G25040_001 GSMUA_Achr8G25320_001 GSMUA_Achr8G25330_001 GSMUA_Achr8G25990_001 GSMUA_Achr8G26860_001 GSMUA_Achr8G26930_001 GSMUA_Achr8G27870_001 GSMUA_Achr8G27960_001 GSMUA_Achr8G28420_001 GSMUA_Achr8G28690_001 GSMUA_Achr8G30010_001 GSMUA_Achr8G30410_001 GSMUA_Achr8G30440_001 GSMUA_Achr8G30710_001 GSMUA_Achr8G30720_001 GSMUA_Achr8G30750_001 GSMUA_Achr8G30830_001 GSMUA_Achr8G30840_001 GSMUA_Achr8G30990_001 GSMUA_Achr8G31180_001 GSMUA_Achr8G31220_001 GSMUA_Achr8G31370_001 GSMUA_Achr8G32140_001
GSMUA_Achr8G32220_001 GSMUA_Achr8G32290_001 GSMUA_Achr8G32340_001 GSMUA_Achr8G33430_001 GSMUA_Achr8G34330_001 GSMUA_Achr8G34530_001 GSMUA_Achr9G00160_001 GSMUA_Achr9G00420_001 GSMUA_Achr9G00690_001 GSMUA_Achr9G01000_001 GSMUA_Achr9G01580_001 GSMUA_Achr9G01960_001 GSMUA_Achr9G02270_001 GSMUA_Achr9G03050_001 GSMUA_Achr9G05210_001 GSMUA_Achr9G05250_001 GSMUA_Achr9G05620_001 GSMUA_Achr9G05960_001 GSMUA_Achr9G06250_001 GSMUA_Achr9G07490_001 GSMUA_Achr9G08810_001 GSMUA_Achr9G08900_001 GSMUA_Achr9G08930_001 GSMUA_Achr9G09100_001 GSMUA_Achr9G09290_001
GSMUA_Achr9G11220_001 GSMUA_Achr9G11590_001 GSMUA_Achr9G11670_001 GSMUA_Achr9G12100_001 GSMUA_Achr9G12140_001 GSMUA_Achr9G12160_001 GSMUA_Achr9G12860_001 GSMUA_Achr9G13060_001 GSMUA_Achr9G13130_001 GSMUA_Achr9G13140_001 GSMUA_Achr9G13303_001 GSMUA_Achr9G13310_001 GSMUA_Achr9G13340_001 GSMUA_Achr9G13530_001 GSMUA_Achr9G14260_001 GSMUA_Achr9G14640_001 GSMUA_Achr9G14710_001 GSMUA_Achr9G14732_001 GSMUA_Achr9G15580_001 GSMUA_Achr9G15630_001 GSMUA_Achr9G16280_001 GSMUA_Achr9G17520_001 GSMUA_Achr9G17540_001 GSMUA_Achr9G18230_001 GSMUA_Achr9G18380_001
GSMUA_Achr9G18410_001 GSMUA_Achr9G18660_001 GSMUA_Achr9G19110_001 GSMUA_Achr9G19230_001 GSMUA_Achr9G19540_001 GSMUA_Achr9G19560_001 GSMUA_Achr9G20120_001 GSMUA_Achr9G20430_001 GSMUA_Achr9G20690_001 GSMUA_Achr9G21000_001 GSMUA_Achr9G21050_001 GSMUA_Achr9G21230_001 GSMUA_Achr9G21710_001 GSMUA_Achr9G21730_001 GSMUA_Achr9G22160_001 GSMUA_Achr9G22420_001 GSMUA_Achr9G22520_001 GSMUA_Achr9G22780_001 GSMUA_Achr9G23042_001 GSMUA_Achr9G23470_001 GSMUA_Achr9G23672_001 GSMUA_Achr9G23840_001 GSMUA_Achr9G23980_001 GSMUA_Achr9G24040_001 GSMUA_Achr9G24340_001
GSMUA_Achr9G24350_001 GSMUA_Achr9G24760_001 GSMUA_Achr9G24970_001 GSMUA_Achr9G25340_001 GSMUA_Achr9G25350_001 GSMUA_Achr9G25470_001 GSMUA_Achr9G26120_001 GSMUA_Achr9G26500_001 GSMUA_Achr9G26510_001 GSMUA_Achr9G26550_001 GSMUA_Achr9G28103_001 GSMUA_Achr9G28170_001 GSMUA_Achr9G28280_001 GSMUA_Achr9G29030_001 GSMUA_Achr9G29170_001 GSMUA_Achr9G29860_001 GSMUA_AchrUn_randomG00070_001 GSMUA_AchrUn_randomG00500_001 GSMUA_AchrUn_randomG00680_001 GSMUA_AchrUn_randomG00790_001 GSMUA_AchrUn_randomG00970_001 GSMUA_AchrUn_randomG00990_001 GSMUA_AchrUn_randomG01460_001 GSMUA_AchrUn_randomG01710_001 GSMUA_AchrUn_randomG02630_001
GSMUA_AchrUn_randomG02880_001 GSMUA_AchrUn_randomG03280_001 GSMUA_AchrUn_randomG03820_001 GSMUA_AchrUn_randomG04350_001 GSMUA_AchrUn_randomG04480_001 GSMUA_AchrUn_randomG05010_001 GSMUA_AchrUn_randomG05040_001 GSMUA_AchrUn_randomG05090_001 GSMUA_AchrUn_randomG05612_001 GSMUA_AchrUn_randomG06940_001 GSMUA_AchrUn_randomG07030_001 GSMUA_AchrUn_randomG08020_001 GSMUA_AchrUn_randomG08130_001 GSMUA_AchrUn_randomG08470_001 GSMUA_AchrUn_randomG08660_001 GSMUA_AchrUn_randomG09400_001 GSMUA_AchrUn_randomG09500_001 GSMUA_AchrUn_randomG09540_001 GSMUA_AchrUn_randomG09700_001 GSMUA_AchrUn_randomG09750_001 GSMUA_AchrUn_randomG10220_001 GSMUA_AchrUn_randomG10270_001 GSMUA_AchrUn_randomG11330_001 GSMUA_AchrUn_randomG11570_001 GSMUA_AchrUn_randomG11580_001
GSMUA_AchrUn_randomG11770_001 GSMUA_AchrUn_randomG11960_001 GSMUA_AchrUn_randomG12130_001 GSMUA_AchrUn_randomG12560_001 GSMUA_AchrUn_randomG12730_001 GSMUA_AchrUn_randomG12810_001 GSMUA_AchrUn_randomG12820_001 GSMUA_AchrUn_randomG12850_001 GSMUA_AchrUn_randomG13230_001 GSMUA_AchrUn_randomG13250_001 GSMUA_AchrUn_randomG13370_001 GSMUA_AchrUn_randomG13810_001 GSMUA_AchrUn_randomG14150_001 GSMUA_AchrUn_randomG14190_001 GSMUA_AchrUn_randomG14360_001 GSMUA_AchrUn_randomG15160_001 GSMUA_AchrUn_randomG15310_001 GSMUA_AchrUn_randomG15830_001 GSMUA_AchrUn_randomG16090_001 GSMUA_AchrUn_randomG16140_001 GSMUA_AchrUn_randomG16600_001 GSMUA_AchrUn_randomG18060_001 GSMUA_AchrUn_randomG18490_001 GSMUA_AchrUn_randomG18620_001 GSMUA_AchrUn_randomG18720_001
GSMUA_AchrUn_randomG18730_001 GSMUA_AchrUn_randomG18880_001 GSMUA_AchrUn_randomG19060_001 GSMUA_AchrUn_randomG19240_001 GSMUA_AchrUn_randomG19540_001 GSMUA_AchrUn_randomG19802_001 GSMUA_AchrUn_randomG19960_001 GSMUA_AchrUn_randomG20910_001 GSMUA_AchrUn_randomG21470_001 GSMUA_AchrUn_randomG21860_001 GSMUA_AchrUn_randomG22200_001 GSMUA_AchrUn_randomG23160_001 GSMUA_AchrUn_randomG24060_001 GSMUA_AchrUn_randomG24170_001 GSMUA_AchrUn_randomG24220_001 GSMUA_AchrUn_randomG24540_001 GSMUA_AchrUn_randomG24730_001 GSMUA_AchrUn_randomG24750_001 GSMUA_AchrUn_randomG25190_001 GSMUA_AchrUn_randomG25950_001 GSMUA_AchrUn_randomG26080_001 GSMUA_AchrUn_randomG26380_001 GSMUA_AchrUn_randomG26420_001 GSMUA_AchrUn_randomG27150_001 GSMUA_AchrUn_randomG27780_001
GSMUA_AchrUn_randomG28022_001 GSMUA_AchrUn_randomG28220_001 GSMUA_AchrUn_randomG28310_001 GSMUA_AchrUn_randomG28870_001 GSMUA_AchrUn_randomG29220_001

Regulon: GSMUA_Achr5G16870_001 targets
